L-isoleucine biosynthesis in Desulfuromusa kysingii

Class: Amino-acid biosynthesis. Proteins placed by automatic annotation (unreviewed entries).

Sub-pathway: 2-oxobutanoate from L-threonine
Step 1 of 1: L-serine ammonia-lyase (EC 4.3.1.17). Genes: SAMN05660420_03214 (A0A1H4E469)
  L-serine = pyruvate + NH4(+) [RHEA:19169]
Step 1 of 1: threonine ammonia-lyase (EC 4.3.1.19). Genes: ilvA (SAMN05660420_02319, A0A1H4BX36)
  L-threonine = 2-oxobutanoate + NH4(+) [RHEA:22108]

Sub-pathway: 2-oxobutanoate from pyruvate
Step 1 of 3: (R)-citramalate synthase (EC 2.3.3.21). Genes: SAMN05660420_00718 (A0A1H3WZ39)
  pyruvate + acetyl-CoA + H2O = (3R)-citramalate + CoA + H(+) [RHEA:19045]

Sub-pathway: L-isoleucine from 2-oxobutanoate
Step 1 of 4: acetolactate synthase (EC 2.2.1.6). Genes: SAMN05660420_01131 (A0A1H3Y845), SAMN05660420_01132 (A0A1H3Y847), SAMN05660420_02388 (A0A1H4C1T0), SAMN05660420_02389 (A0A1H4C1V7)
  2 pyruvate + H(+) = (2S)-2-acetolactate + CO2 [RHEA:25249]
Step 3 of 4: dihydroxy-acid dehydratase (EC 4.2.1.9). Genes: ilvD (SAMN05660420_01141, A0A1H3Y902), ilvD (SAMN05660420_02387, A0A1H4C1T3)
  (2R)-2,3-dihydroxy-3-methylbutanoate = 3-methyl-2-oxobutanoate + H2O [RHEA:24809]
  (2R,3R)-2,3-dihydroxy-3-methylpentanoate = (S)-3-methyl-2-oxopentanoate + H2O [RHEA:27694]
Step 4 of 4: branched-chain-amino-acid transaminase (EC 2.6.1.42). Genes: SAMN05660420_02645 (A0A1H4CNT3)
  L-isoleucine + 2-oxoglutarate = (S)-3-methyl-2-oxopentanoate + L-glutamate [RHEA:24801]
  L-leucine + 2-oxoglutarate = 4-methyl-2-oxopentanoate + L-glutamate [RHEA:18321]
  L-valine + 2-oxoglutarate = 3-methyl-2-oxobutanoate + L-glutamate [RHEA:24813]

Not placed at a step:
Other members. Genes: SAMN05660420_01093 (A0A1H3Y653)
